Organism: Streptomyces spongiae. Proteins placed by automatic annotation (unreviewed entries).

Member: pyridoxal 5'-phosphate synthase (glutamine hydrolyzing) (EC 4.3.3.6). Genes: pdxS (FNH08_31405, A0A5N8XQ49)
  aldehydo-D-ribose 5-phosphate + D-glyceraldehyde 3-phosphate + L-glutamine = pyridoxal 5'-phosphate + L-glutamate + phosphate + 3 H2O + H(+) [RHEA:31507]
Member: pyridoxal 5'-phosphate synthase (glutamine hydrolyzing) (EC 4.3.3.6); glutaminase (EC 3.5.1.2). Genes: pdxT (FNH08_31410, A0A5N8XR91)
  aldehydo-D-ribose 5-phosphate + D-glyceraldehyde 3-phosphate + L-glutamine = pyridoxal 5'-phosphate + L-glutamate + phosphate + 3 H2O + H(+) [RHEA:31507]
  L-glutamine + H2O = L-glutamate + NH4(+) [RHEA:15889]

Pathway: pyridoxal 5'-phosphate biosynthesis (cofactor biosynthesis) in Streptomyces spongiae.
